Adenosylcobalamin biosynthesis in Paradevosia tibetensis

Class: Cofactor biosynthesis. Proteins placed by automatic annotation (unreviewed entries).

Sub-pathway: cob(II)yrinate a,c-diamide from precorrin-2 (aerobic route)
Step 9 of 10: hydrogenobyrinic acid a,c-diamide synthase (glutamine-hydrolyzing) (EC 6.3.5.9). Genes: cobB (FNA67_00740, A0A5B9DIC0)
  hydrogenobyrinate + 2 L-glutamine + 2 ATP + 2 H2O = hydrogenobyrinate a,c-diamide + 2 L-glutamate + 2 ADP + 2 phosphate + 2 H(+) [RHEA:12544]

Sub-pathway: cob(II)yrinate a,c-diamide from sirohydrochlorin (anaerobic route)
Step 6 of 10: cobalt-precorrin-5B (C(1))-methyltransferase (EC 2.1.1.195). Genes: cbiD (FNA67_00750, A0A5B9DJ70)
  Co-precorrin-5B + S-adenosyl-L-methionine = Co-precorrin-6A + S-adenosyl-L-homocysteine [RHEA:26285]

Sub-pathway: adenosylcobalamin from cob(II)yrinate a,c-diamide
Step 2 of 7: corrinoid adenosyltransferase (EC 2.5.1.17). Genes: cobO (FNA67_01985, A0A5B9DIE4), FNA67_19440 (A0A5B9DT24)
  2 cob(II)yrinate a,c diamide + reduced [electron-transfer flavoprotein] + 2 ATP = 2 adenosylcob(III)yrinate a,c-diamide + 2 triphosphate + oxidized [electron-transfer flavoprotein] + 3 H(+) [RHEA:11528]
  2 cob(II)alamin + reduced [electron-transfer flavoprotein] + 2 ATP = 2 adenosylcob(III)alamin + 2 triphosphate + oxidized [electron-transfer flavoprotein] + 3 H(+) [RHEA:28671]
Step 5 of 7: adenosylcobinamide-phosphate guanylyltransferase (EC 2.7.7.62); adenosylcobinamide kinase (EC 2.7.1.156). Genes: cobU (FNA67_00725, A0A5B9DI97)
  adenosylcob(III)inamide phosphate + GTP + H(+) = adenosylcob(III)inamide-GDP + diphosphate [RHEA:22712]
  adenosylcob(III)inamide + GTP = adenosylcob(III)inamide phosphate + GDP + H(+) [RHEA:15765]
  adenosylcob(III)inamide + ATP = adenosylcob(III)inamide phosphate + ADP + H(+) [RHEA:15769]
Step 7 of 7: adenosylcobinamide-GDP ribazoletransferase (EC 2.7.8.26). Genes: cobS (FNA67_06820, A0A5B9DL59)
  alpha-ribazole 5'-phosphate + adenosylcob(III)inamide-GDP = adenosylcob(III)alamin 5'-phosphate + GMP + H(+) [RHEA:23560]
  alpha-ribazole + adenosylcob(III)inamide-GDP = adenosylcob(III)alamin + GMP + H(+) [RHEA:16049]

Not placed at a step:
Other members. Genes: cobM (FNA67_00760, A0A5B9DHM6), cobD (FNA67_00730, A0A5B9DI36), cobJ (FNA67_00860, A0A5B9DIA2), FNA67_00855 (A0A5B9DID8), cbiE (FNA67_00770, A0A5B9DIY8), cobQ (FNA67_00735, A0A5B9DIZ4), FNA67_00850 (A0A5B9DJ10), FNA67_00755 (A0A5B9DJF8), cobH (FNA67_00775, A0A5B9DT63)
